Organism: Ricinus communis
Source: PlantRegMap
Method: promoter scan with the factor's binding motif, no further support

Genes with the motif in their promoter (645):
30221.t000010, 30131.t000343, 30903.t000001, 33323.t000001, 30182.t000006, 28545.t000002, 34387.t000003, 31475.t000002, 29851.t000150, 29168.t000022, 29724.t000004, 28065.t000006, 30169.t000117, 29780.t000064, 45745.t000001, 29869.t000034, 30206.t000018, 29765.t000006, 29739.t000022, 33944.t000001, 28889.t000001, 29794.t000171, 28281.t000007, 33278.t000001, 29883.t000088,
30089.t000002, 28623.t000001, 27472.t000009, 57447.t000001, 30421.t000001, 30073.t000007, 59434.t000001, 37576.t000001, 29758.t000008, 29739.t000134, 32857.t000001, 30170.t000532, 29815.t000016, 29756.t000021, 33748.t000002, 27533.t000005, 30190.t000372, 29588.t000023, 29613.t000024, 33735.t000001, 34677.t000001, 34653.t000002, 37576.t000002, 30138.t000005, 28694.t000018,
30169.t000401, 59466.t000001, 29904.t000097, 30128.t000250, 43366.t000001, 34387.t000001, 29841.t000021, 27672.t000004, 35561.t000001, 33012.t000001, 30128.t000393, 29889.t000042, 34715.t000001, 29929.t000110, 35249.t000001, 30170.t000548, 29933.t000015, 30058.t000001, 30075.t000048, 30076.t000051, 29756.t000028, 32276.t000001, 30147.t000007, 28193.t000013, 43215.t000001,
29586.t000031, 30357.t000001, 32507.t000001, 29889.t000078, 29844.t000055, 28179.t000010, 31286.t000001, 31745.t000001, 30147.t000420, 45457.t000001, 30200.t000006, 30170.t000244, 29912.t000256, 29589.t000009, 29839.t000005, 29822.t000095, 28065.t000005, 29908.t000071, 29994.t000026, 29739.t000131, 34936.t000001, 49384.t000001, 27924.t000001, 30190.t000239, 29908.t000055,
30068.t000029, 44001.t000001, 30170.t000791, 30170.t000132, 56774.t000001, 29726.t000016, 29957.t000024, 30190.t000248, 29005.t000001, 41973.t000002, 30174.t000357, 28693.t000004, 29842.t000015, 40709.t000002, 30149.t000001, 30131.t000290, 29883.t000062, 29703.t000079, 28435.t000001, 29588.t000029, 28967.t000001, 30170.t000055, 31523.t000001, 34599.t000001, 29883.t000077,
29885.t000007, 29912.t000053, 27964.t000001, 29805.t000053, 29629.t000035, 29250.t000011, 29031.t000002, 29176.t000001, 29883.t000044, 27798.t000014, 29983.t000179, 30138.t000159, 29680.t000004, 29806.t000003, 32891.t000002, 29788.t000021, 56417.t000002, 55721.t000001, 30190.t000199, 32278.t000001, 30204.t000038, 29816.t000005, 30521.t000003, 29600.t000029, 29648.t000070,
29848.t000127, 34522.t000001, 29866.t000012, 38660.t000001, 29885.t000001, 30101.t000014, 30174.t000042, 27715.t000005, 29126.t000002, 29950.t000057, 30170.t000495, 29680.t000039, 29841.t000154, 29970.t000025, 52023.t000001, 31167.t000002, 29842.t000123, 35852.t000001, 30170.t000658, 29908.t000135, 31335.t000002, 33593.t000001, 30174.t000039, 29647.t000092, 30147.t000197,
30076.t000045, 27732.t000006, 29660.t000028, 36116.t000001, 30076.t000050, 28823.t000001, 43378.t000001, 43328.t000001, 28435.t000002, 28567.t000001, 31422.t000002, 30174.t000396, 29780.t000060, 29118.t000003, 29737.t000050, 28610.t000002, 29983.t000079, 29933.t000045, 29595.t000004, 31730.t000002, 29596.t000001, 29739.t000208, 30170.t000093, 30128.t000455, 29232.t000002,
30066.t000009, 30078.t000107, 29904.t000079, 31256.t000001, 27668.t000003, 32509.t000002, 29848.t000096, 29623.t000001, 27918.t000003, 29942.t000013, 29822.t000003, 29818.t000011, 27389.t000002, 32859.t000002, 27504.t000004, 28152.t000024, 30111.t000007, 35096.t000002, 29732.t000009, 30068.t000087, 30170.t000655, 27675.t000002, 30147.t000358, 30174.t000270, 29933.t000049,
28812.t000002, 29983.t000089, 29813.t000050, 30174.t000496, 45011.t000004, 29999.t000009, 56615.t000001, 35458.t000001, 29848.t000060, 32615.t000001, 35944.t000001, 43328.t000002, 30078.t000101, 54425.t000002, 33496.t000002, 28644.t000012, 29908.t000260, 29929.t000212, 30190.t000112, 30128.t000451, 58802.t000001, 30148.t000062, 32810.t000002, 28414.t000001, 29686.t000014,
30131.t000436, 39482.t000004, 51852.t000001, 45552.t000001, 29983.t000205, 47198.t000001, 29598.t000005, 30174.t000004, 30521.t000001, 29801.t000097, 30169.t000082, 29634.t000074, 30005.t000072, 31730.t000001, 29801.t000136, 29844.t000126, 29841.t000041, 29909.t000001, 29848.t000090, 31009.t000002, 30131.t000064, 31508.t000002, 29628.t000019, 29929.t000198, 28993.t000003,
29848.t000046, 28179.t000014, 29983.t000156, 29816.t000011, 29780.t000073, 30147.t000045, 56861.t000001, 28991.t000001, 28838.t000012, 29629.t000084, 33357.t000002, 59466.t000002, 28304.t000008, 30073.t000082, 28072.t000002, 28466.t000004, 29905.t000006, 30133.t000001, 27438.t000002, 29640.t000009, 29986.t000083, 30078.t000086, 36743.t000001, 29851.t000135, 29933.t000069,
30199.t000002, 29841.t000023, 30198.t000037, 29814.t000035, 29801.t000103, 30170.t000612, 30138.t000205, 29685.t000026, 42068.t000001, 59145.t000002, 30027.t000016, 30184.t000004, 29841.t000153, 29579.t000011, 30695.t000002, 29681.t000035, 33742.t000002, 30190.t000024, 29739.t000104, 29701.t000028, 30147.t000499, 51482.t000001, 29726.t000042, 30131.t000048, 29004.t000002,
31711.t000001, 29756.t000009, 29794.t000049, 27956.t000005, 29176.t000002, 33499.t000001, 35090.t000001, 30190.t000097, 30847.t000001, 42993.t000002, 30170.t000221, 53094.t000002, 30192.t000020, 27616.t000002, 29672.t000004, 29983.t000028, 29212.t000007, 30076.t000125, 30072.t000040, 30170.t000619, 28678.t000001, 33464.t000002, 28153.t000011, 30170.t000102, 29801.t000131,
30147.t000305, 31730.t000003, 33384.t000001, 30445.t000001, 31235.t000001, 29842.t000213, 31742.t000001, 29596.t000033, 29709.t000001, 29739.t000012, 58113.t000002, 33748.t000001, 30208.t000007, 29702.t000009, 29805.t000052, 29597.t000010, 30776.t000002, 30190.t000180, 27985.t000046, 32299.t000001, 29737.t000048, 29846.t000006, 29785.t000027, 28067.t000005, 30170.t000263,
29929.t000134, 29889.t000076, 29742.t000054, 27967.t000001, 29759.t000002, 48724.t000001, 30010.t000005, 29636.t000029, 30147.t000677, 29681.t000063, 59152.t000002, 44982.t000001, 32226.t000001, 44903.t000001, 38140.t000002, 55556.t000002, 29851.t000034, 29929.t000250, 43638.t000001, 29791.t000008, 30190.t000212, 30010.t000001, 28161.t000009, 27894.t000036, 29726.t000041,
40035.t000002, 59152.t000001, 30174.t000238, 30147.t000522, 29586.t000007, 29631.t000002, 30076.t000047, 46755.t000001, 41202.t000001, 28918.t000001, 32252.t000001, 30063.t000027, 29613.t000001, 29862.t000010, 28833.t000008, 34975.t000001, 30189.t000043, 29791.t000005, 30903.t000002, 29630.t000018, 34937.t000001, 29842.t000033, 27769.t000002, 29794.t000170, 29883.t000061,
29729.t000120, 29633.t000014, 34829.t000002, 29637.t000013, 29831.t000001, 29031.t000003, 51309.t000004, 33092.t000002, 30143.t000039, 29915.t000012, 29496.t000002, 29692.t000025, 29673.t000017, 29683.t000017, 36057.t000001, 31335.t000001, 29330.t000002, 29693.t000101, 30174.t000123, 29596.t000034, 29726.t000141, 30174.t000395, 28498.t000007, 29908.t000089, 27504.t000003,
29747.t000013, 34823.t000002, 29747.t000029, 29056.t000002, 30169.t000156, 27380.t000004, 30131.t000042, 36084.t000002, 29970.t000008, 28872.t000001, 30174.t000137, 55040.t000002, 31028.t000001, 29907.t000023, 33486.t000001, 29711.t000015, 28991.t000002, 28725.t000007, 32780.t000002, 33830.t000001, 31422.t000001, 29727.t000013, 29878.t000011, 32825.t000001, 29756.t000029,
28543.t000003, 30174.t000433, 29670.t000004, 29739.t000009, 35073.t000001, 27964.t000017, 29929.t000114, 29631.t000023, 28462.t000002, 29616.t000011, 29908.t000310, 30170.t000772, 29912.t000090, 30170.t000602, 30076.t000175, 29690.t000005, 29648.t000020, 30138.t000128, 30120.t000013, 29739.t000132, 33828.t000002, 35398.t000001, 55586.t000001, 31745.t000002, 30089.t000034,
32140.t000001, 27616.t000001, 58580.t000002, 29736.t000001, 29842.t000158, 30131.t000319, 56001.t000001, 41973.t000001, 29733.t000016, 29763.t000005, 30445.t000002, 30776.t000001, 29846.t000005, 44011.t000002, 30058.t000005, 30099.t000097, 36109.t000001, 29977.t000003, 42075.t000001, 30730.t000001, 29657.t000021, 30170.t000202, 29970.t000061, 29820.t000032, 55586.t000002,
56615.t000002, 29814.t000003, 49355.t000002, 30138.t000060, 35645.t000001, 29681.t000038, 30190.t000046, 30167.t000034, 28098.t000003, 55703.t000001, 34415.t000001, 29815.t000026, 47147.t000001, 29889.t000168, 35944.t000002, 59136.t000001, 29815.t000013, 34359.t000001, 30073.t000012, 37325.t000001, 29889.t000067, 29733.t000009, 35398.t000002, 29957.t000029, 30147.t000095,
58113.t000001, 30066.t000011, 30146.t000058, 39803.t000001, 31563.t000001, 30076.t000246, 29739.t000024, 30068.t000155, 29692.t000027, 30217.t000002, 30170.t000212, 30170.t000411, 30101.t000015, 29709.t000035, 34419.t000002, 30174.t000416, 27688.t000003, 29863.t000046, 29807.t000011, 29820.t000056, 29844.t000065, 30101.t000018, 29660.t000029, 30076.t000236, 42993.t000003,
57238.t000001, 30170.t000610, 29634.t000097, 29737.t000055, 52242.t000001, 47882.t000002, 28521.t000004, 29579.t000015, 29910.t000032, 29907.t000009, 29333.t000068, 29597.t000003, 36228.t000001, 59661.t000001, 33357.t000001, 29912.t000037, 28637.t000006, 30078.t000008, 29968.t000011, 30147.t000675, 46950.t000001, 27431.t000004, 29738.t000016, 43923.t000001, 31475.t000001,
29751.t000097, 36019.t000003, 33407.t000002, 30827.t000001, 32012.t000001, 34387.t000002, 36685.t000001, 29648.t000015, 29851.t000149, 29983.t000163, 29398.t000002, 29844.t000134, 27496.t000002, 30463.t000001, 30078.t000071, 30190.t000098, 30072.t000023, 30099.t000082, 29844.t000030, 30146.t000077, 29628.t000032, 29584.t000001, 57280.t000001, 29933.t000077, 29682.t000006,
30115.t000013, 29703.t000004, 57280.t000002, 44932.t000001, 28693.t000002, 28312.t000003, 28812.t000003, 31167.t000001, 30695.t000001, 30190.t000560, 34985.t000002, 29768.t000001, 27605.t000003, 30723.t000002, 30147.t000682, 29634.t000058, 29648.t000055, 28659.t000003, 30613.t000001, 31410.t000001

Regulon: 29929.t000115 targets
